MapMan bin: Solute transport > carrier-mediated transport > MFS superfamily > ATP:ADP antiporter (NTT)
Species: Schrenkiella parvula
Database: MapMan bin assignment (PLAZA 5.0)
Identifier: 24.2.2.14
Parent bin: Solute transport > carrier-mediated transport > MFS superfamily

Genes assigned to this bin (2):
- Sp5g35510
- Sp1g13860
